A KEGG organism pathway
Organism: Fictibacillus arsenicus (Prokaryotes > Bacteria > Bacilli > Fictibacillus)
Projected from a reference pathway through KEGG orthologs, so not all of it need apply to this organism.

Reaction sequence 1:
1) Tetrahydrofolate <=> 5,10-Methylenetetrahydrofolate. 5,10-Methylenetetrahydrofolate + Glycine + H2O <=> Tetrahydrofolate + L-Serine (R00945, EC 2.1.2.1). Catalysed by glycine hydroxymethyltransferase: ABE41_019150.
2) 5,10-Methylenetetrahydrofolate <=> 5,10-Methenyltetrahydrofolate. 5,10-Methylenetetrahydrofolate + NADP+ <=> 5,10-Methenyltetrahydrofolate + NADPH (R01220, EC 1.5.1.5). Catalysed by methylenetetrahydrofolate dehydrogenase (NADP+) / methenyltetrahydrofolate cyclohydrolase: ABE41_012545.
3) 5,10-Methenyltetrahydrofolate <=> 10-Formyltetrahydrofolate. 5,10-Methenyltetrahydrofolate + H2O <=> 10-Formyltetrahydrofolate + H+ (R01655, EC 3.5.4.9). Catalysed by methylenetetrahydrofolate dehydrogenase (NADP+) / methenyltetrahydrofolate cyclohydrolase: ABE41_012545.
4) 10-Formyltetrahydrofolate <=> Tetrahydrofolate. Tetrahydrofolate + Formate + ATP <=> ADP + Orthophosphate + 10-Formyltetrahydrofolate (R00943, EC 6.3.4.3). Catalysed by formate--tetrahydrofolate ligase: ABE41_010755.

Further reactions:
* L-Cystathionine => L-Cysteine. L-Cystathionine + H2O <=> L-Cysteine + Ammonia + 2-Oxobutanoate (R01001, EC 4.4.1.1). Catalysed by cystathionine gamma-lyase / homocysteine desulfhydrase: ABE41_013445.
* L-Methionine => S-Adenosyl-L-methionine. Orthophosphate + Diphosphate + S-Adenosyl-L-methionine <=> ATP + L-Methionine + H2O (R00177, EC 2.5.1.6). Catalysed by S-adenosylmethionine synthetase: ABE41_014865.
* 5-Methyltetrahydrofolate <=> Tetrahydrofolate. 5-Methyltetrahydrofolate + L-Homocysteine <=> Tetrahydrofolate + L-Methionine (R00946, EC 2.1.1.13). Catalysed by 5-methyltetrahydrofolate--homocysteine methyltransferase: ABE41_011350; methionine synthase / methylenetetrahydrofolate reductase (NADH): ABE41_011355.
* Tetrahydrofolate <=> 5,10-Methylenetetrahydrofolate. [Protein]-S8-aminomethyldihydrolipoyllysine + Tetrahydrofolate <=> Dihydrolipoylprotein + 5,10-Methylenetetrahydrofolate + Ammonia (R04125, EC 2.1.2.10). Catalysed by glycine cleavage system T protein (aminomethyltransferase): ABE41_012695.
* 5,10-Methylenetetrahydrofolate <=> Dihydrofolate. dUMP + 5,10-Methylenetetrahydrofolate <=> Dihydrofolate + dTMP (R02101, EC 2.1.1.45). Catalysed by thymidylate synthase: ABE41_015650.
* Dihydrofolate <=> Tetrahydrofolate. Tetrahydrofolate + NAD+ <=> Dihydrofolate + NADH + H+ (R00936, EC 1.5.1.3). Catalysed by dihydrofolate reductase: ABE41_015645.
* Dihydrofolate <=> Tetrahydrofolate. Tetrahydrofolate + NADP+ <=> Dihydrofolate + NADPH + H+ (R00939, EC 1.5.1.3). Catalysed by dihydrofolate reductase: ABE41_015645.
* 5,10-Methylenetetrahydrofolate => 5-Methyltetrahydrofolate. 5-Methyltetrahydrofolate + NAD+ <=> 5,10-Methylenetetrahydrofolate + NADH + H+ (R07168, EC 1.5.1.54). Catalysed by methionine synthase / methylenetetrahydrofolate reductase (NADH): ABE41_011355.
* 5,10-Methenyltetrahydrofolate => Folinic acid. Folinic acid <=> 5,10-Methenyltetrahydrofolate + H2O (R02300, EC 2.1.2.10). Catalysed by glycine cleavage system T protein (aminomethyltransferase): ABE41_012695.
* Folinic acid => 5,10-Methenyltetrahydrofolate. ATP + Folinic acid + H+ <=> ADP + Orthophosphate + 5,10-Methenyltetrahydrofolate (R02301, EC 6.3.3.2). Catalysed by 5-formyltetrahydrofolate cyclo-ligase: ABE41_002055, ABE41_012840.
* 5,10-Methenyltetrahydrofolate => Tetrahydrofolate. 5'-Phosphoribosylglycinamide + 5,10-Methenyltetrahydrofolate + H2O <=> 5'-Phosphoribosyl-N-formylglycinamide + Tetrahydrofolate (R04326, EC 2.1.2.2). Catalysed by phosphoribosylglycinamide formyltransferase 1: ABE41_001370.
* 10-Formyltetrahydrofolate <=> Tetrahydrofolate. 10-Formyltetrahydrofolate + 5'-Phosphoribosylglycinamide <=> Tetrahydrofolate + 5'-Phosphoribosyl-N-formylglycinamide (R04325, EC 2.1.2.2). Catalysed by phosphoribosylglycinamide formyltransferase 1: ABE41_001370.
* 10-Formyltetrahydrofolate <=> Tetrahydrofolate. 10-Formyltetrahydrofolate + 1-(5'-Phosphoribosyl)-5-amino-4-imidazolecarboxamide <=> Tetrahydrofolate + 1-(5'-Phosphoribosyl)-5-formamido-4-imidazolecarboxamide (R04560, EC 2.1.2.3). Catalysed by phosphoribosylaminoimidazolecarboxamide formyltransferase / IMP cyclohydrolase: ABE41_001375.
* Folate => Tetrahydrofolate. Tetrahydrofolate + 2 NAD+ <=> Folate + 2 NADH + 2 H+ (R00937, EC 1.5.1.3). Catalysed by dihydrofolate reductase: ABE41_015645.
* Folate => Tetrahydrofolate. Tetrahydrofolate + 2 NADP+ <=> Folate + 2 NADPH + 2 H+ (R00940, EC 1.5.1.3). Catalysed by dihydrofolate reductase: ABE41_015645.
* Folate <=> Dihydrofolate. Dihydrofolate + NAD+ <=> Folate + NADH + H+ (R02235, EC 1.5.1.3). Catalysed by dihydrofolate reductase: ABE41_015645.
* Folate <=> Dihydrofolate. Dihydrofolate + NADP+ <=> Folate + NADPH + H+ (R02236, EC 1.5.1.3). Catalysed by dihydrofolate reductase: ABE41_015645.

Other genes on the map:
* ABE41_012690: glycine dehydrogenase (aminomethyl-transferring) [K00282; EC 1.4.4.2]
* ABE41_012685: glycine dehydrogenase (aminomethyl-transferring) [K00283; EC 1.4.4.2]
* ABE41_003935: dihydrolipoyl dehydrogenase [K00382; EC 1.8.1.4]
* ABE41_008910: dihydrolipoyl dehydrogenase [K00382; EC 1.8.1.4]
* ABE41_012455: dihydrolipoyl dehydrogenase [K00382; EC 1.8.1.4]
* ABE41_015785: glycine cleavage system protein H [K02437]

This pathway is One carbon pool by folate - Fictibacillus arsenicus.
KEGG pathway far00670
Class: Metabolism > Metabolism of cofactors and vitamins

Modules complete in this genome:
* Tetrahydrofolate biosynthesis, GTP => THF (M00126)
* C1-unit interconversion, prokaryotes (M00140)
* Glycine cleavage system (M00621)
